Organism: Rosa multiflora
Source: RmultifloraCyc enzyme list, placed on PMN pathways by enzyme name (computationally predicted pathway/genome database)

Steps:
1. chitin + H2O => 2 chitodextrin (EC 3.2.1.14)
   enzyme: endochitinase, encoded by RMU_SSC0000456.1_G000006, RMU_SSC0000456.1_G000012, RMU_CO8492325.1_G000001, RMU_CO8497771.1_G000001, RMU_SC0014259.1_G000001, RMU_SC0000039.1_G000008, RMU_SC0000147.1_G000093, RMU_SC0017693.1_G000003, RMU_SC0019271.1_G000003, RMU_SC0019271.1_G000004, RMU_SC0020401.1_G000002, RMU_SC0000974.1_G000004, RMU_SC0000974.1_G000013, RMU_SC0000974.1_G000019, RMU_SC0000974.1_G000025, RMU_SC0001301.1_G000086, RMU_SC0007072.1_G000002, RMU_SC0007072.1_G000003, RMU_SC0001792.1_G000040, RMU_SC0001803.1_G000006, RMU_SC0034114.1_G000001, RMU_SC0036481.1_G000001, RMU_SC0002071.1_G000010, RMU_SC0002071.1_G000011, RMU_SC0002144.1_G000033, RMU_SC0002296.1_G000014, RMU_SC0002296.1_G000017, RMU_SC0002296.1_G000019, RMU_SC0002340.1_G000010, RMU_CO7992758.1_G000001, RMU_SC0002573.1_G000002, RMU_SC0008442.1_G000003, RMU_SC0008442.1_G000009, RMU_SC0002831.1_G000023, RMU_SC0002895.1_G000010, RMU_SC0008653.1_G000006, RMU_SC0008653.1_G000009, RMU_CO8137076.1_G000001, RMU_SC0003662.1_G000018, RMU_SC0009685.1_G000002, RMU_SC0009685.1_G000009, RMU_SC0009785.1_G000018, RMU_CO8335173.1_G000001, RMU_SC0004510.1_G000010, RMU_SC0004510.1_G000019, RMU_SC0011641.1_G000008, RMU_SC0011641.1_G000010, RMU_SC0004948.1_G000003, RMU_SC0004948.1_G000018, RMU_SC0004948.1_G000021, RMU_SC0005127.1_G000013, RMU_SC0005137.1_G000013, RMU_SSC0000245.1_G000018, RMU_SC0013028.1_G000008, RMU_SC0013028.1_G000009, RMU_CO8445245.1_G000001, RMU_SC0013545.1_G000007, RMU_CO8454935.1_G000002

Genes (58): RMU_SSC0000456.1_G000006, RMU_SSC0000456.1_G000012, RMU_CO8492325.1_G000001, RMU_CO8497771.1_G000001, RMU_SC0014259.1_G000001, RMU_SC0000039.1_G000008, RMU_SC0000147.1_G000093, RMU_SC0017693.1_G000003, RMU_SC0019271.1_G000003, RMU_SC0019271.1_G000004, RMU_SC0020401.1_G000002, RMU_SC0000974.1_G000004, RMU_SC0000974.1_G000013, RMU_SC0000974.1_G000019, RMU_SC0000974.1_G000025, RMU_SC0001301.1_G000086, RMU_SC0007072.1_G000002, RMU_SC0007072.1_G000003, RMU_SC0001792.1_G000040, RMU_SC0001803.1_G000006, RMU_SC0034114.1_G000001, RMU_SC0036481.1_G000001, RMU_SC0002071.1_G000010, RMU_SC0002071.1_G000011, RMU_SC0002144.1_G000033, RMU_SC0002296.1_G000014, RMU_SC0002296.1_G000017, RMU_SC0002296.1_G000019, RMU_SC0002340.1_G000010, RMU_CO7992758.1_G000001, RMU_SC0002573.1_G000002, RMU_SC0008442.1_G000003, RMU_SC0008442.1_G000009, RMU_SC0002831.1_G000023, RMU_SC0002895.1_G000010, RMU_SC0008653.1_G000006, RMU_SC0008653.1_G000009, RMU_CO8137076.1_G000001, RMU_SC0003662.1_G000018, RMU_SC0009685.1_G000002, RMU_SC0009685.1_G000009, RMU_SC0009785.1_G000018, RMU_CO8335173.1_G000001, RMU_SC0004510.1_G000010, RMU_SC0004510.1_G000019, RMU_SC0011641.1_G000008, RMU_SC0011641.1_G000010, RMU_SC0004948.1_G000003, RMU_SC0004948.1_G000018, RMU_SC0004948.1_G000021, RMU_SC0005127.1_G000013, RMU_SC0005137.1_G000013, RMU_SSC0000245.1_G000018, RMU_SC0013028.1_G000008, RMU_SC0013028.1_G000009, RMU_CO8445245.1_G000001, RMU_SC0013545.1_G000007, RMU_CO8454935.1_G000002

Pathway name: chitin degradation III (carnivorous plants)

Identifier: PWY-6814
Pathway class: Chitin Degradation
Evidence in the reference record: computational

Summary (from the reference record of this pathway):
A few plants have specialized their physiology to consume and digest insects as a source of nutrients [PMID 20009546]. There are several species of such carnivorous plants, Nepenthes popularly known as the pitcher plant is one such plant. The pitchers are specialized morphological adaptations geared to trap, retain and digest insects [PMID 21135573]. The pitcher contains fluids rich in digestive enzymes and is highly acidic. Studies have shown that, when a prey is trapped, the pH in the picther fluid drops. This is considered a significant step for digestion and absorption of prey-derived nutrients. The lowering of pH or acidification is brought about by proton-pumps. In this study [PMID 11525511], three kinds of pumps were identified which are spatially distributed in the pitchers. Plasma-membrane (PM) H+-ATPase gene, NaPHA3, was considerably higher in the pitchers followed by the putative vacuolar H+-ATPase gene, NaVHA1, or the putative vacuolar H+-pyrophosphatase gene, NaV-HP1. Expression analysis showed that PM H+-ATPase gene, Na-PHA1, was seen in the head cells of digestive glands in the lower part of pitchers, where proton extrusion may occur [PMID 11525511]. Several other enzymes are reported in the pitcher fluids such as beta-D-xylosidase, beta-1,3-glucanase and chitinases. The exact sequence of biochemical digestion of prey is yet to be elucidated, here we have shown a metabolic cluster of reactions that have been characterized so far: a) proton pumps, and b) chitinases from pitchers of Nepenthes [PMID 18183948]. The chitinases are essential for the degradation of the hard chitin exteriors of the insect preys.
